Type II secretion/Type IV pili in Mesoterricola silvestris W79

Genome GCF_030295405.1 (Acidobacteriota); 15 of 27 orthologous groups present.

- GspD, Type II/type III secretion systems/type IV pilus secretin GspD/PulD/PilQ/YscC/InvG/EscC/HrcC,GspD/ SctC family (COG1450): R2J76_RS07060 (WP_316415119.1, 507 aa), R2J76_RS09060 (WP_316415524.1, 797 aa), R2J76_RS16300 (WP_316412696.1, 518 aa)
- GspE, Type II secretion system/type IV pilus assembly ATPase GspE/PulE/PilB (COG2804): R2J76_RS01855 (WP_316414070.1, 604 aa), R2J76_RS04725 (WP_316414652.1, 287 aa), R2J76_RS07030 (WP_316415113.1, 529 aa), R2J76_RS21410 (WP_316413706.1, 534 aa)
- GspF, Type II secretion system/type IV pilus membrane platform protein GspF/PulF/PilC (COG1459): R2J76_RS00875 (WP_316413893.1, 395 aa), R2J76_RS01865 (WP_316414072.1, 400 aa), R2J76_RS07035 (WP_316415114.1, 396 aa)
- GspL, Type II secretion system/type IV pilus alignment protein GspL/PulL/PilM (COG4972): R2J76_RS08320 (WP_316415372.1, 360 aa)
- GspM, Type II secretion system/type IV pilus alignment protein GspM/PulM/PilN (COG3166): R2J76_RS08325 (WP_316415373.1, 196 aa), R2J76_RS09075 (WP_316415527.1, 273 aa)
- GspO, Type II secretion system/type IV prepilin peptidase GspO/PulO/PilD (COG1989): R2J76_RS20020 (WP_316413435.1, 304 aa)
- GspO, Type II secretion system/type IV prepilin peptidase GspO/PulO/PilD (COG2165): R2J76_RS09055 (WP_316415523.1, 152 aa), R2J76_RS12945 (WP_316412024.1, 233 aa), R2J76_RS12950 (WP_316412025.1, 142 aa), R2J76_RS19220 (WP_316413275.1, 178 aa), R2J76_RS19965 (WP_316413424.1, 129 aa), R2J76_RS20335 (WP_316413499.1, 164 aa), R2J76_RS21290 (WP_316413681.1, 151 aa)
- ComE, Type II secretion system/DNA uptake membrane channel ComE/HofQ (COG4796): R2J76_RS08340 (WP_316415376.1, 673 aa)
- PilO, Type II secretion system/type IV pilus alignment protein PilO (COG3167): R2J76_RS08330 (WP_316415374.1, 202 aa)
- PilE, Type IV pilus minor pilin/pseudopilin PilE (COG4968): R2J76_RS19840 (WP_316413398.1, 282 aa)
- PilF, Type IV pilus assembly pilotin PilF, contains TPR repeats (COG3063): R2J76_RS00335 (WP_316413789.1, 432 aa), R2J76_RS01390 (WP_316413989.1, 363 aa), R2J76_RS13090 (WP_316412054.1, 636 aa), R2J76_RS15340 (WP_316412512.1, 166 aa)
- PilT, Type IV pilus retraction ATPase PilT/PilU (COG2805): R2J76_RS01860 (WP_316414071.1, 394 aa), R2J76_RS03370 (WP_316414374.1, 418 aa), R2J76_RS11475 (WP_316411728.1, 522 aa), R2J76_RS13525 (WP_316412159.1, 481 aa)
- PilV, Type IV pilus minor pilin/pseudopilin PilV (COG4967): R2J76_RS12940 (WP_316412023.1, 165 aa)
- PilW, Type IV pilus minor pilin/pseudopilin PilW (COG4966): R2J76_RS12915 (WP_316412018.1, 251 aa), R2J76_RS12935 (WP_316412022.1, 394 aa)
- PilY1, Type IV pilus tip-associated adhesin PilY1 (COG3419): R2J76_RS12925 (WP_316412020.1, 1412 aa)
Not found in this genome: EpsS (COG6003), FimT (COG4970), GspC (COG3031), GspN (COG6001), GspS (COG6002), PulJ (COG4795), FimV (COG3170), PilA (COG4969), PilJ (COG6004), PilX (COG4726), PilX2 (COG6006), PilY2 (COG6005)
